EMBL GEMs Humibacter albus DSM 18994: Tyrosine, Tryptophan, and Phenylalanine Metabolism
Organism: Humibacter albus DSM 18994
20 reactions and 20 genes.
The model file names no subsystems; reactions are grouped by the subsystem or pathway that their identifiers have in BiGG, VMH, KEGG or MetaCyc, so a group may be only a fragment of its pathway.

1. 3-deoxy-D-arabino-heptulosonate 7-phosphate synthetase (DDPA), EC 2.5.1.54
   D-Erythrose 4-phosphate + H2O + Phosphoenolpyruvate → 2-Dehydro-3-deoxy-D-arabino-heptonate 7-phosphate + Phosphate  (cytosol)
   Genes: WP_022900505.1 or WP_051143065.1

2. 3-dehydroquinate synthase (DHQS), EC 4.2.3.4
   2-Dehydro-3-deoxy-D-arabino-heptonate 7-phosphate → 3-Dehydroquinate + Phosphate  (cytosol)
   Genes: WP_022899429.1

3. 3-dehydroquinate dehydratase, irreversible (DHQTi), EC 4.2.1.10
   3-Dehydroquinate → 3-Dehydroshikimate + H2O  (cytosol)
   Genes: WP_022899428.1 or WP_022900129.1

4. Shikimate dehydrogenase (SHK3Dr), EC 1.1.1.282
   3-Dehydroshikimate + H+ + NADPH ⇌ NADP+ + Shikimate  (cytosol)
   Genes: WP_022899432.1

5. Shikimate kinase (SHKK), EC 2.7.1.71
   ATP + Shikimate → ADP + H+ + Shikimate 5-phosphate  (cytosol)
   Genes: WP_022899430.1

6. 3-phosphoshikimate 1-carboxyvinyltransferase (PSCVT), EC 2.5.1.19
   Phosphoenolpyruvate + Shikimate 5-phosphate ⇌ 5-O-(1-Carboxyvinyl)-3-phosphoshikimate + Phosphate  (cytosol)
   Genes: WP_022899108.1 or WP_026940380.1

7. Chorismate synthase (CHORS), EC 4.2.3.5
   5-O-(1-Carboxyvinyl)-3-phosphoshikimate → Chorismate + Phosphate  (cytosol)
   Genes: WP_022899431.1

8. Anthranilate synthase (ANS), EC 4.1.3.27
   Chorismate + L-Glutamine → Anthranilate + L-Glutamate + H+ + Pyruvate  (cytosol)
   Genes: WP_022899400.1

9. Anthranilate phosphoribosyltransferase (ANPRT), EC 2.4.2.18
   Anthranilate + 5-Phospho-alpha-D-ribose 1-diphosphate → Diphosphate + N-(5-Phospho-D-ribosyl)anthranilate  (cytosol)
   Genes: WP_022899257.1

10. Phosphoribosylanthranilate isomerase (irreversible) (PRAIi), EC 5.3.1.24
   N-(5-Phospho-D-ribosyl)anthranilate → 1-(2-Carboxyphenylamino)-1-deoxy-D-ribulose 5-phosphate  (cytosol)
   Genes: WP_022901669.1

11. Indole-3-glycerol-phosphate synthase (IGPS), EC 4.1.1.48
   1-(2-Carboxyphenylamino)-1-deoxy-D-ribulose 5-phosphate + H+ → C'-(3-Indolyl)-glycerol 3-phosphate + CO2 + H2O  (cytosol)
   Genes: WP_026939830.1

12. Tryptophan synthase (indoleglycerol phosphate) (TRPS1), EC 4.2.1.20
   C'-(3-Indolyl)-glycerol 3-phosphate + L-Serine → Glyceraldehyde 3-phosphate + H2O + L-Tryptophan  (cytosol)
   Genes: WP_022899395.1 and WP_022899396.1

13. Tryptophan synthase (indoleglycerol phosphate) (TRPS3), EC 4.2.1.20
   C'-(3-Indolyl)-glycerol 3-phosphate → Glyceraldehyde 3-phosphate + Indole  (cytosol)
   Genes: WP_022899395.1 and WP_022899396.1

14. Tryptophan synthase (indole) (TRPS2), EC 4.2.1.20
   Indole + L-Serine → H2O + L-Tryptophan  (cytosol)
   Genes: WP_022899395.1 and WP_022899396.1

15. Phenylalanine transaminase (PHETA1), EC 2.6.1.9
   2-Oxoglutarate + L-Phenylalanine ⇌ L-Glutamate + Phenylpyruvate  (cytosol)
   Genes: WP_022900346.1 or WP_022902091.1

16. Tyrosine transaminase (TYRTA), EC 2.6.1.1, 2.6.1.5, 2.6.1.57
   2-Oxoglutarate + L-Tyrosine ⇌ 3-(4-Hydroxyphenyl)pyruvate + L-Glutamate  (cytosol)
   Genes: WP_022902091.1

17. Indolepyruvate ferredoxin oxidoreductase (phenylpyvurate) (IOR2b)
   CoA + Phenylpyruvate + Ferredoxin (oxidized form 4:2) ⇌ CO2 + H+ + Phenylacetyl-CoA + Ferredoxin (reduced form 4:2)  (cytosol)

18. Chorismate mutase (CHORM), EC 5.4.99.5
   Chorismate → Prephenate  (cytosol)
   Genes: WP_022901212.1

19. Prephenate dehydrogenase (PPND), EC 1.3.1.12
   NAD+ + Prephenate → 3-(4-Hydroxyphenyl)pyruvate + CO2 + NADH  (cytosol)
   Genes: WP_022899108.1 or WP_022901212.1

20. Prephenate dehydratase (PPNDH), EC 4.2.1.91
   H+ + Prephenate → CO2 + H2O + Phenylpyruvate  (cytosol)
   Genes: WP_022899905.1 or WP_022901212.1